Chlorophyll degradation in Actinidia chinensis var. chinensis

Class: Porphyrin-containing compound metabolism. Proteins placed by automatic annotation (unreviewed entries).

Member: chlorophyllase (EC 3.1.1.14). Genes: CEY00_Acc22774 (A0A2R6Q3G2)
  a chlorophyll + H2O = a chlorophyllide + phytol + H(+) [RHEA:19605]
Other members. Genes: CEY00_Acc31723 (A0A2R6P642), CEY00_Acc19524 (A0A2R6QDZ0)
